A KEGG organism pathway
Organism: Cebidichthys violaceus (monkeyface prickleback) (Eukaryotes > Animals > Fishes > other Teleostei)
Projected from a reference pathway through KEGG orthologs, so not all of it need apply to this organism.

[Interactions and regulation (reference wiring, genes placed by orthology)]
- irak4 binds myd88 and irak1.
- irak1 activates nfkbiab/137871075 [NFKBIA] by phosphorylation.
- nfkbiab/137871075 [NFKBIA] binds rel.
- fbxw11a activates nfkbiab/137871075 [NFKBIA] by ubiquitination.
- duox activates Hydrogen peroxide.
- mapk13 group (mapk13, mapk12b, mapk11, mapk14b, mapk12a, zgc:171775) activates atf2 by phosphorylation.
- ube2d4 group (ube2d4, ube2d2, 137870073 [UBE2D], 137877652 [UBE2D], 137879405 [UBE2D]) binds ube2v2/ube2v1/137889671 [UBE2V] and birc2.
- ube2v2/ube2v1/137889671 [UBE2V] binds ube2na/ube2nb.
- birc2 binds ube2na/ube2nb.
- birc2 binds casp10/137866036 [CASP8]/137892552 [CASP8] (ubiquitination).
- casp10/137866036 [CASP8]/137892552 [CASP8] binds fadd.
- map3k7/137877712 [MAP3K7] activates map2k7 by phosphorylation.
- map3k7/137877712 [MAP3K7] binds tab2.
- map2k7 activates mapk10/mapk9/mapk8a by phosphorylation.
- ikbkb activates nfkb1 by phosphorylation.
- faf1 inhibits nfkb1.

[Genes]
- pglyrp5 (137875046): peptidoglycan recognition protein [K01446]
- 137885094: peptidoglycan recognition protein [K01446]
- pglyrp6 (137892086): peptidoglycan recognition protein [K01446]
- fadd (137872511): FAS-associated death domain protein [K02373]
- nfkb1 (137870074): nuclear factor NF-kappa-B p105 subunit [K02580]
- fbxw11a (137875479): F-box and WD-40 domain protein 1/11 [K03362]
- 137866036: caspase-8-like [K04398; EC 3.4.22.61]
- casp10 (137868174): (RefSeq) caspase-8 isoform X1 [K04398; EC 3.4.22.61]
- 137892552: caspase-8-like isoform X1 [K04398; EC 3.4.22.61]
- tab2 (137871036): TAK1-binding protein 2 [K04404]
- map3k7 (137871009): (RefSeq) mitogen-activated protein kinase kinase kinase 7 isoform X1 [K04427; EC 2.7.11.25]
- 137877712: mitogen-activated protein kinase kinase kinase 7-like [K04427; EC 2.7.11.25]
- map3k4 (137882049): (RefSeq) mitogen-activated protein kinase kinase kinase 4 isoform X1 [K04428; EC 2.7.11.25]
- map2k7 (137884763): (RefSeq) dual specificity mitogen-activated protein kinase kinase 7 isoform X1 [K04431; EC 2.7.12.2]
- mapk10 (137868763): (RefSeq) mitogen-activated protein kinase 10 [K04440; EC 2.7.11.24]
- mapk9 (137875426): (RefSeq) mitogen-activated protein kinase 9 [K04440; EC 2.7.11.24]
- mapk8a (137881235): (RefSeq) mitogen-activated protein kinase 8 isoform X1 [K04440; EC 2.7.11.24]
- mapk13 (137868480): (RefSeq) mitogen-activated protein kinase 13 [K04441; EC 2.7.11.24]
- mapk12b (137877035): (RefSeq) mitogen-activated protein kinase 12b isoform X1 [K04441; EC 2.7.11.24]
- mapk11 (137877198): (RefSeq) mitogen-activated protein kinase 11 [K04441; EC 2.7.11.24]
- mapk14b (137879590): (RefSeq) mitogen-activated protein kinase 14B isoform X1 [K04441; EC 2.7.11.24]
- mapk12a (137881293): (RefSeq) mitogen-activated protein kinase 12 [K04441; EC 2.7.11.24]
- zgc:171775 (137889748): (RefSeq) STKc_p38 domain-containing protein [K04441; EC 2.7.11.24]
- 137865925: transcription factor AP-1 [K04448]
- june (137868604): transcription factor AP-1 [K04448]
- jun (137872270): transcription factor AP-1 [K04448]
- atf2 (137868120): cyclic AMP-dependent transcription factor ATF-2 [K04450]
- myd88 (137888834): myeloid differentiation primary response protein MyD88 [K04729]
- irak1 (137888735): (RefSeq) interleukin-1 receptor-associated kinase 1 isoform X1 [K04730; EC 2.7.11.1]
- irak4 (137880983): (RefSeq) interleukin-1 receptor-associated kinase 4 isoform X1 [K04733; EC 2.7.11.1]
- 137871075: NF-kappa-B inhibitor alpha [K04734]
- nfkbiab (137877764): NF-kappa-B inhibitor alpha [K04734]
- ube2d4 (137867010): (RefSeq) ubiquitin-conjugating enzyme E2 D4 [K06689; EC 2.3.2.23]
- 137870073: ubiquitin-conjugating enzyme E2-17 kDa-like [K06689; EC 2.3.2.23]
- ube2d2 (137875239): (RefSeq) ubiquitin-conjugating enzyme E2 D2 [K06689; EC 2.3.2.23]
- 137877652: ubiquitin-conjugating enzyme E2 D2-like isoform X1 [K06689; EC 2.3.2.23]
- 137879405: ubiquitin-conjugating enzyme E2 2-like [K06689; EC 2.3.2.23]
- ikbkb (137867290): (RefSeq) inhibitor of nuclear factor kappa-B kinase subunit beta [K07209; EC 2.7.11.10]
- rel (137885169): c-Rel proto-oncogene protein [K09254]
- ank2b (137874787): ankyrin-2 [K09255]
- ube2na (137881560): (RefSeq) ubiquitin-conjugating enzyme E2Na [K10580; EC 2.3.2.23]
- ube2nb (137888069): (RefSeq) ubiquitin-conjugating enzyme E2Nb [K10580; EC 2.3.2.23]
- ube2v2 (137866042): ubiquitin-conjugating enzyme E2 variant [K10704]
- ube2v1 (137874043): ubiquitin-conjugating enzyme E2 variant [K10704]
- 137889671: ubiquitin-conjugating enzyme E2 variant [K10704]
- duox (137881569): (RefSeq) dual oxidase 1 [K13411; EC 1.6.3.1, 1.11.1.-]
- birc2 (137876363): baculoviral IAP repeat-containing protein 2/3 [K16060]
- faf1 (137870247): FAS-associated factor 1 [K20703]

This pathway is Toll and Imd signaling pathway - Cebidichthys violaceus (monkeyface prickleback).
KEGG pathway cve04624
Class: Organismal Systems > Immune system
